Photosynthesis > photophosphorylation > photosystem II > PS-II complex > reaction center complex > component D2/PsbD
Brassica napus, MapMan bin assignment (PLAZA 5.0)

Identifier: 1.1.1.2.1.2
Parent bin: Photosynthesis > photophosphorylation > photosystem II > PS-II complex > reaction center complex

Genes assigned to this bin (1):
- C09p40430
